Pathway: Pathogenic Escherichia coli infection - Ursus arctos (brown bear)
KEGG pathway uah05130
Organism: Ursus arctos (brown bear) (Eukaryotes > Animals > Mammals > Carnivora)
Derived from the reference map by orthology, which does not show that the pathway is active here.
Class: Human Diseases > Infectious disease: bacterial

[Interactions and regulation (reference wiring, genes placed by orthology)]
  RAC1 activates the complex of WASF1/WASF2/WASF3 + ABI1 + NCKAP1/NCKAP1L + CYFIP1/CYFIP2 + BRK1.
  CYTH4 group (CYTH4, CYTH2, CYTH1, CYTH3) activates ARF6.
  ARF6 activates ARF1/113265314 [ARF1_2].
  ARF1/113265314 [ARF1_2] activates the complex of WASF1/WASF2/WASF3 + ABI1 + NCKAP1/NCKAP1L + CYFIP1/CYFIP2 + BRK1.
  ARHGEF1 activates RHOA and CDC42/113265668 [CDC42].
  CDC42/113265668 [CDC42] indirectly activates ACTG1/ACTB.
  RHOA indirectly activates ACTG1/ACTB.
  WASF1/WASF2/WASF3 activates ACTR2 group (ACTR2, ACTR3B, ACTR3, ARPC5, ARPC5L, ARPC4, ARPC3, ARPC1B, ARPC1A, ARPC2).
  ACTR2 group activates ACTG1/ACTB.
  MYO1F group (MYO1F, MYO1B, MYO1A, MYO1G, MYO1H, MYO1D, MYO1C, MYO1E, MYO5B, MYO5C, MYO5A, MYO6, MYO10, MYH14, MYH9, MYH11, MYH10) binds ACTG1/ACTB.
  RAC1 activates WASF2.
  WASF2 activates ACTR2 group.
  F2 activates LPAR1 group (LPAR1, LPAR2, LPAR4, LPAR5, F2RL1, F2R).
  LPAR1 group activates GNA12/GNA13.
  GNA12/GNA13 activates ARHGEF1 group (ARHGEF1, ARHGEF11, ARHGEF12, 113250101 [ARHGEF11], 125282318 [ARHGEF11], 125282653 [ARHGEF11]).
  ARHGEF1 group activates RHOA.
  RHOA activates ROCK1/ROCK2.
  1-Acyl-sn-glycerol 3-phosphate activates LPAR1 group.
  NHERF1 activates EZR.
  EZR indirectly activates RHOA.
  TUBAL3 group (TUBAL3, TUBA1C, TUBA8, 113242534 [TUBA], 113245958 [TUBA], 113247033 [TUBA], 113250431 [TUBA], 113257653 [TUBA], 113257657 [TUBA]) inhibits ARHGEF2.
  ARHGEF2 activates RHOA.
  CDC42/113265668 [CDC42] activates WASL.
  WASL activates ACTR2 group.
  TUBB2A group (TUBB2A, TUBB6, TUBB4B, TUBB3, TUBB1, TUBB, TUBB2B, 113248414 [TUBB], 113264400 [TUBB]) inhibits ARHGEF2.
  IL1B activates IL1R1.
  IL1R1 activates the complex of MYD88 + TIRAP.
  PTPN6/PTPN11/113270688 [PTPN11] inhibits TRAF6.
  TRAF6 activates the complex of TAB1/TAB2/TAB3 + MAP3K7.
  The complex of TAB1/TAB2/TAB3 + MAP3K7 activates the complex of IKBKB + CHUK + IKBKG by phosphorylation.
  The complex of TAB1/TAB2/TAB3 + MAP3K7 indirectly activates MAPK1/MAPK3, MAPK8/MAPK9/MAPK10 and MAPK11 group (MAPK11, MAPK12, MAPK14, MAPK13).
  The complex of IKBKB + CHUK + IKBKG phosphorylates NFKBIA/NFKBIB.
  NFKBIA/NFKBIB dissociates from the complex of RELA + NFKB1.
  The complex of RELA + NFKB1 induces expression of TNF, IL1B, IL6 and CXCL8.
  MAPK8/MAPK9/MAPK10 activates FOS/JUN by phosphorylation.
  FOS/JUN induces expression of TNF, IL1B, IL6 and CXCL8.
  MAPK1/MAPK3 activates FOS/JUN by phosphorylation.
  MAPK11 group activates FOS/JUN by phosphorylation.
  NCK1/NCK2 activates WIPF1/WIPF3/WIPF2.
  WIPF1/WIPF3/WIPF2 activates WASL.
  Lipopolysaccharide activates TLR4.
  TLR4 activates the complex of MYD88 + TIRAP.
  TLR5 activates MYD88.
  MYD88 activates IRAK1/IRAK4.
  IRAK1/IRAK4 activates TRAF6.
  RPS3/113244864 [RP-S3e] activates RELA.
  TNF activates TNFRSF1A.
  TNFRSF1A activates TRADD and the complex of FADD + TRADD.
  TRADD activates TRAF2/113248591 [TRAF2].
  TRAF2/113248591 [TRAF2] activates RIPK1.
  RIPK1 activates the complex of TAB1/TAB2/TAB3 + MAP3K7.
  The complex of FADD + TRADD activates CASP8.
  CASP8 activates CASP3 and CASP7.
  GAPDH group (GAPDH, 113241176 [GAPDH], 113255572 [GAPDH], 113262110 [GAPDH], 130543483 [GAPDH]) activates TRAF2/113248591 [TRAF2].
  FASLG activates FAS.
  FAS activates FADD.
  FADD activates CASP8.
  TMBIM6 inhibits BAK1 and BAX.
  BAX indirectly activates 113248234 [CYC]/113261698 [CYC]/113263367 [CYC].
  113248234 [CYC]/113261698 [CYC]/113263367 [CYC] activates CASP9.
  CASP9 activates CASP3 and CASP7.
  BAK1 indirectly activates 113248234 [CYC]/113261698 [CYC]/113263367 [CYC].
  ABCF2 indirectly inhibits CASP9.
  NLRP3 activates 113267721 [PYCARD].
  Lipopolysaccharide activates 113260124 [CASP4].

[Genes]
  113241176: LOW QUALITY PROTEIN: glyceraldehyde-3-phosphate dehydrogenase-like [K00134; EC 1.2.1.12]
  113255572: glyceraldehyde-3-phosphate dehydrogenase-like [K00134; EC 1.2.1.12]
  GAPDH (113257977): glyceraldehyde-3-phosphate dehydrogenase isoform X2 [K00134; EC 1.2.1.12]
  113262110: LOW QUALITY PROTEIN: glyceraldehyde-3-phosphate dehydrogenase-like [K00134; EC 1.2.1.12]
  130543483: glyceraldehyde-3-phosphate dehydrogenase-like [K00134; EC 1.2.1.12]
  F2 (113264978): prothrombin [K01313; EC 3.4.21.5]
  BAX (113243322): apoptosis regulator BAX isoform X1 [K02159]
  CASP3 (113262259): caspase-3 isoform X3 [K02187; EC 3.4.22.56]
  FADD (113243978): FAS-associated death domain protein [K02373]
  NFKB1 (113263101): nuclear factor NF-kappa-B p105 subunit isoform X3 [K02580]
  NFKBIB (113243600): NF-kappa-B inhibitor beta isoform X1 [K02581]
  RIPK1 (113264397): receptor-interacting serine/threonine-protein kinase 1 isoform X1 [K02861; EC 2.7.11.1]
  113244864: LOW QUALITY PROTEIN: 40S ribosomal protein S3-A-like [K02985]
  RPS3 (113269328): small subunit ribosomal protein S3e [K02985]
  TNF (113243711): tumor necrosis factor [K03156]
  TNFRSF1A (113257988): tumor necrosis factor receptor superfamily member 1A isoform X1 [K03158]
  TRADD (113252355): tumor necrosis factor receptor type 1-associated DEATH domain protein isoform X1 [K03171]
  113248591: TNF receptor-associated factor 2 isoform X1 [K03173; EC 2.3.2.27]
  TRAF2 (113248645): TNF receptor-associated factor 2 isoform X3 [K03173; EC 2.3.2.27]
  TRAF6 (113265029): TNF receptor-associated factor 6 [K03175; EC 2.3.2.27]
  F2RL1 (113255187): proteinase-activated receptor 2 isoform X1 [K03914]
  F2R (123000074): proteinase-activated receptor 1 [K03914]
  LPAR4 (113242104): lysophosphatidic acid receptor 4 [K04275]
  LPAR1 (113260324): lysophosphatidic acid receptor 1 isoform X1 [K04289]
  LPAR2 (113256760): lysophosphatidic acid receptor 2 [K04291]
  GNA12 (113267979): guanine nucleotide-binding protein subunit alpha-12 [K04346]
  MAPK1 (113247020): mitogen-activated protein kinase 1 [K04371; EC 2.7.11.24]
  MAPK3 (113267646): LOW QUALITY PROTEIN: mitogen-activated protein kinase 3 [K04371; EC 2.7.11.24]
  FOS (113270317): protein c-Fos [K04379]
  IL1R1 (113247336): interleukin-1 receptor type 1 isoform X1 [K04386]
  FASLG (113262825): tumor necrosis factor ligand superfamily member 6 [K04389]
  FAS (113258968): tumor necrosis factor receptor superfamily member 6 isoform X1 [K04390]
  RAC1 (113267943): ras-related C3 botulinum toxin substrate 1 isoform X2 [K04392]
  113265668: cell division control protein 42 homolog [K04393]
  CDC42 (113268543): cell division control protein 42 homolog [K04393]
  113260124: caspase-13-like isoform X2 [K04394; EC 3.4.22.57, 3.4.22.64]
  CASP7 (113251949): caspase-7 [K04397; EC 3.4.22.60]
  CASP8 (113250592): caspase-8 [K04398; EC 3.4.22.61]
  CASP9 (113270476): caspase-9 [K04399; EC 3.4.22.62]
  TAB1 (113241761): TGF-beta-activated kinase 1 and MAP3K7-binding protein 1 isoform X1 [K04403]
  TAB2 (113259542): TGF-beta-activated kinase 1 and MAP3K7-binding protein 2 [K04404]
  PAK1 (113269353): serine/threonine-protein kinase PAK 1 [K04409; EC 2.7.11.1]
  PAK2 (113253054): serine/threonine-protein kinase PAK 2 [K04410; EC 2.7.11.1]
  MAP3K7 (113264818): mitogen-activated protein kinase kinase kinase 7 isoform X1 [K04427; EC 2.7.11.25]
  MAPK8 (113243106): mitogen-activated protein kinase 8 isoform X2 [K04440; EC 2.7.11.24]
  MAPK9 (113261548): mitogen-activated protein kinase 9 isoform X1 [K04440; EC 2.7.11.24]
  MAPK10 (113263180): mitogen-activated protein kinase 10 isoform X1 [K04440; EC 2.7.11.24]
  MAPK11 (113241613): mitogen-activated protein kinase 11 [K04441; EC 2.7.11.24]
  MAPK12 (113241615): mitogen-activated protein kinase 12 [K04441; EC 2.7.11.24]
  MAPK14 (113243852): mitogen-activated protein kinase 14 isoform X1 [K04441; EC 2.7.11.24]
  MAPK13 (113243854): mitogen-activated protein kinase 13 [K04441; EC 2.7.11.24]
  JUN (113254611): transcription factor Jun [K04448]
  CHUK (113251823): inhibitor of nuclear factor kappa-B kinase subunit alpha isoform X1 [K04467; EC 2.7.11.10]
  RHOA (113256876): transforming protein RhoA [K04513]
  ROCK1 (113253267): rho-associated protein kinase 1 isoform X1 [K04514; EC 2.7.11.39]
  IL1B (113242506): interleukin-1 beta [K04519]
  GNA13 (113265242): guanine nucleotide-binding protein subunit alpha-13 [K04639]
  TNFSF10 (113255024): tumor necrosis factor ligand superfamily member 10 [K04721]
  MYD88 (113253781): myeloid differentiation primary response protein MyD88 isoform X1 [K04729]
  IRAK1 (113247859): interleukin-1 receptor-associated kinase 1 isoform X1 [K04730; EC 2.7.11.1]
  IRAK4 (113257718): interleukin-1 receptor-associated kinase 4 isoform X1 [K04733; EC 2.7.11.1]
  NFKBIA (113266131): NF-kappa-B inhibitor alpha [K04734]
  RELA (113244102): LOW QUALITY PROTEIN: transcription factor p65 [K04735]
  TIRAP (113259882): toll/interleukin-1 receptor domain-containing adapter protein isoform X1 [K05403]
  IL6 (113261280): interleukin-6 [K05405]
  IL18 (113260053): interleukin-18 [K05482]
  BAIAP2 (113244528): brain-specific angiogenesis inhibitor 1-associated protein 2 isoform X1 [K05627]
  ACTG1 (113244519): actin, cytoplasmic 2 isoform X2 [K05692]
  ACTB (113267965): LOW QUALITY PROTEIN: actin, cytoplasmic 1 [K05692]
  PTPN6 (113257950): tyrosine-protein phosphatase non-receptor type 6 isoform X2 [K05697; EC 3.1.3.48]
  TJP1 (113263619): tight junction protein 1 [K05701]
  FYN (113264721): tyrosine-protein kinase Fyn isoform X1 [K05703; EC 2.7.10.2]
  SRC (113258578): proto-oncogene tyrosine-protein kinase Src [K05704; EC 2.7.10.2]
  ITGB1 (113244232): integrin beta-1 isoform X2 [K05719]
  PAK3 (113241242): serine/threonine-protein kinase PAK 3 [K05733; EC 2.7.11.1]
  WASF2 (113268437): actin-binding protein WASF2 isoform X2 [K05748]
  CYFIP1 (113263582): cytoplasmic FMR1-interacting protein 1 isoform X1 [K05749]
  CYFIP2 (113264018): cytoplasmic FMR1-interacting protein 2 [K05749]
  NCKAP1 (113250692): NCK-associated protein 1 [K05750]
  NCKAP1L (113257513): NCK-associated protein 1 [K05750]
  BRK1 (113257161): chromosome 3 open reading frame 10 [K05752]
  WASF1 (113264744): wiskott-Aldrich syndrome protein family member 1 isoform X1 [K05753]
  ARPC5 (113262738): actin-related protein 2/3 complex subunit 5 isoform X2 [K05754]
  ARPC5L (113266404): actin-related protein 2/3 complex subunit 5-like protein [K05754]
  ARPC4 (113257149): actin-related protein 2/3 complex subunit 4 isoform X1 [K05755]
  ARPC3 (113266963): actin-related protein 2/3 complex subunit 3 isoform X1 [K05756]
  ARPC1B (113267914): actin-related protein 2/3 complex subunit 1B [K05757]
  ARPC1A (113267915): actin-related protein 2/3 complex subunit 1A [K05757]
  ARPC2 (113250468): actin-related protein 2/3 complex subunit 2 [K05758]
  WASF3 (113251198): wiskott-Aldrich syndrome protein family member 3 isoform X1 [K06083]
  CLDN34 (113240748): claudin-34 [K06087]
  CLDN2 (113241224): claudin-2 [K06087]
  CLDN9 (113245195): claudin-9 [K06087]
  CLDN6 (113245435): claudin-6 [K06087]
  CLDN5 (113245974): LOW QUALITY PROTEIN: claudin-5 [K06087]
  CLDN10 (113251472): claudin-10 isoform X1 [K06087]
  CLDN16 (113253547): LOW QUALITY PROTEIN: claudin-16 [K06087]
  CLDN1 (113253552): claudin-1 [K06087]
  CLDN18 (113253675): claudin-18 isoform X1 [K06087]
  CLDN19 (113254806): claudin-19 [K06087]
  CLDN11 (113255201): claudin-11 [K06087]
  CLDN14 (113255715): claudin-14 [K06087]
  CLDN17 (113255996): claudin-17 [K06087]
  CLDN20 (113259583): claudin-20 [K06087]
  CLDN12 (113259732): claudin-12 [K06087]
  CLDN25 (113259789): putative claudin-25 [K06087]
  CLDN23 (113262183): claudin-23 [K06087]
  113262241: putative claudin-24 [K06087]
  CLDN22 (113262242): claudin-22 [K06087]
  CLDN8 (113266879): claudin-8 [K06087]
  CLDN4 (113267786): claudin-4 [K06087]
  CLDN15 (113267832): claudin-15 isoform X1 [K06087]
  CLDN3 (113268002): claudin-3 [K06087]
  CLDN7 (113271113): claudin-7 [K06087]
  OCLN (113255249): occludin [K06088]
  CTTN (113243976): src substrate cortactin isoform X1 [K06106]
  HCLS1 (113252106): hematopoietic lineage cell-specific protein [K06106]
  ABCF2 (113241484): ATP-binding cassette, subfamily F, member 2 [K06185]
  ABL1 (113266525): tyrosine-protein kinase ABL1 isoform X1 [K06619; EC 2.7.10.2]
  113267145: uncharacterized protein LOC113267145 [K06856]
  IKBKB (113245546): inhibitor of nuclear factor kappa-B kinase subunit beta isoform X2 [K07209; EC 2.7.11.10]
  IKBKG (113247832): NF-kappa-B essential modulator isoform X1 [K07210]
  PTPN11 (113266983): tyrosine-protein phosphatase non-receptor type 11 [K07293; EC 3.1.3.48]
  113270688: tyrosine-protein phosphatase non-receptor type 11-like [K07293; EC 3.1.3.48]
  NCK1 (130541801): NCK adaptor protein 1 [K07365]
  TUBAL3 (113241127): tubulin alpha chain-like 3 [K07374]
  113242534: tubulin alpha-8 chain isoform X1 [K07374]
  113245958: tubulin alpha-3 chain isoform X1 [K07374]
  113247033: tubulin alpha-3 chain [K07374]
  113250431: tubulin alpha-4A chain [K07374]
  113257653: tubulin alpha-1A chain [K07374]
  TUBA1C (113257654): tubulin alpha-1C chain [K07374]
  113257657: tubulin alpha-1B chain [K07374]
  TUBA8 (113258067): tubulin alpha-8 chain isoform X1 [K07374]
  TUBB2A (113242883): tubulin beta-2A chain isoform X2 [K07375]
  TUBB6 (113245914): tubulin beta-6 chain [K07375]
  113248414: tubulin beta-4B chain [K07375]
  TUBB4B (113248454): tubulin beta-4B chain [K07375]
  TUBB3 (113251648): tubulin beta-3 chain [K07375]
  TUBB1 (113258771): LOW QUALITY PROTEIN: tubulin beta-1 chain [K07375]
  TUBB (113264352): tubulin beta chain [K07375]
  TUBB2B (113264398): tubulin beta-2B chain [K07375]
  113264400: tubulin beta-2A chain [K07375]
  ARHGEF12 (113259947): rho guanine nucleotide exchange factor 12 isoform X1 [K07532]
  RAB1A (113244850): ras-related protein Rab-1A [K07874]
  ARF1 (113247486): ADP-ribosylation factor 1 [K07937]
  113265314: ADP-ribosylation factor 2 [K07937]
  ARF6 (113266201): ADP-ribosylation factor 6 [K07941]
  EZR (113259607): LOW QUALITY PROTEIN: ezrin [K08007]
  LPAR5 (113257973): lysophosphatidic acid receptor 5 [K08390]
  113248234: LOW QUALITY PROTEIN: cytochrome c, testis-specific-like [K08738]
  113261698: cytochrome c [K08738]
  113263367: cytochrome c [K08738]
  CXCL8 (113263279): interleukin-8 [K10030]
  TLR4 (113266343): toll-like receptor 4 [K10160]
  TLR5 (113262895): toll-like receptor 5 [K10168]
  MYH14 (113247345): myosin-14 isoform X1 [K10352]
  MYH9 (113255994): myosin-9 [K10352]
  MYH11 (113270760): myosin-11 isoform X1 [K10352]
  MYH10 (113271188): myosin-10 isoform X5 [K10352]
  MYO1F (113242896): unconventional myosin-If [K10356]
  MYO1B (113250649): unconventional myosin-Ib isoform X1 [K10356]
  MYO1A (113256396): unconventional myosin-Ia [K10356]
  MYO1G (113257755): unconventional myosin-Ig [K10356]
  MYO1H (113267086): unconventional myosin-Ih [K10356]
  MYO1D (113268982): unconventional myosin-Id isoform X1 [K10356]
  MYO1C (113269113): unconventional myosin-Ic isoform X1 [K10356]
  MYO1E (113269686): unconventional myosin-Ie [K10356]
  MYO5B (113253410): unconventional myosin-Vb isoform X1 [K10357]
  MYO5C (113269636): unconventional myosin-Vc isoform X1 [K10357]
  MYO5A (113269637): unconventional myosin-Va isoform X1 [K10357]
  MYO6 (113261104): unconventional myosin-VI isoform X1 [K10358]
  NUCLEOLIN (113250354): nucleolin [K11294]
  ARHGEF1 (113243505): rho guanine nucleotide exchange factor 1 isoform X3 [K12330]
  ARHGEF11 (113245206): rho guanine nucleotide exchange factor 11 isoform X1 [K12331]
  113250101: LOW QUALITY PROTEIN: rho guanine nucleotide exchange factor 11-like [K12331]
  125282318: LOW QUALITY PROTEIN: rho guanine nucleotide exchange factor 11-like [K12331]
  125282653: LOW QUALITY PROTEIN: rho guanine nucleotide exchange factor 11-like [K12331]
  MYO10 (113260840): unconventional myosin-X [K12559]
  ARHGEF2 (113245255): rho guanine nucleotide exchange factor 2 isoform X1 [K12791]
  TAB3 (113265837): TGF-beta-activated kinase 1 and MAP3K7-binding protein 3 isoform X1 [K12793]
  113267721: apoptosis-associated speck-like protein containing a CARD [K12799]
  NLRP3 (113247462): NACHT, LRR and PYD domains-containing protein 3 isoform X1 [K12800]
  NAIP (113254894): LOW QUALITY PROTEIN: baculoviral IAP repeat-containing protein 1 [K12807]
  NHERF1 (113244663): Na(+)/H(+) exchange regulatory cofactor NHE-RF1 [K13365]
  SEC24B (113255554): protein transport protein Sec24B isoform X1 [K14007]
  SEC24D (113255607): protein transport protein Sec24D isoform X1 [K14007]
  SEC24C (113259185): protein transport protein Sec24C isoform X1 [K14007]
  SEC24A (113261746): protein transport protein Sec24A [K14007]
  BAK1 (113243812): bcl-2 homologous antagonist/killer [K14021]
  ACTR2 (113244810): actin-related protein 2 [K17260]
  ROCK2 (113269955): rho-associated protein kinase 2 [K17388; EC 2.7.11.39]
  CYTH4 (113241809): cytohesin-4 [K18441]
  CYTH2 (113243347): cytohesin-2 isoform X1 [K18441]
  CYTH1 (113244560): cytohesin-1 isoform X1 [K18441]
  CYTH3 (113267938): cytohesin-3 [K18441]
  ACTR3B (113241507): actin-related protein 3B isoform X2 [K18584]
  ACTR3 (113263434): actin-related protein 3 [K18584]
  WIPF1 (113250755): WAS/WASL-interacting protein family member 1 [K19475]
  WIPF3 (113262254): WAS/WASL-interacting protein family member 3 isoform X3 [K19475]
  WIPF2 (113265492): WAS/WASL-interacting protein family member 2 [K19475]
  NCK2 (113267660): NCK adaptor protein 2 [K19862]
  BAIAP2L1 (113267925): brain-specific angiogenesis inhibitor 1-associated protein 2-like protein 1 [K20127]
  TMED10 (113270318): transmembrane emp24 domain-containing protein 10 [K20352]
  TMBIM6 (113257642): Bax inhibitor 1 [K21889]
  WASL (113263592): actin nucleation-promoting factor WASL isoform X1 [K23612]
  ABI1 (113248690): abl interactor 1 [K23649]
